One subsystem of AGORA2 Bacillus subtilis subsp spizizenii ATCC 6633, a genome-scale metabolic model of Bacillus subtilis subsp spizizenii ATCC 6633, version 2.01: 4 reactions and 6 genes.

- 4-Aminobutanal + Water + Nicotinamide adenine dinucleotide => 4-Aminobutanoate + 2 proton + Nicotinamide adenine dinucleotide - reduced in the cytosol. Aminobutyraldehyde Dehydrogenase (EC 1.2.1.-, 1.2.1.19, 1.2.1.3), encoded by BSU6633_RS08275 or BSU6633_RS18135 or BSU6633_RS10165 or BSU6633_RS14780 or BSU6633_RS17550.
- 4-Aminobutanal + Water + Nicotinamide adenine dinucleotide phosphate <=> 4-Aminobutanoate + 2 proton + Nicotinamide adenine dinucleotide phosphate - reduced in the cytosol. 4-Aminobutyraldehyde:nad[c]+ oxidoreductase (EC 1.2.1.3), encoded by BSU6633_RS18135 or BSU6633_RS08275 or BSU6633_RS17550 or BSU6633_RS14780 or BSU6633_RS10165.
- L-aspartate + proton => beta-alanine + Carbon dioxide in the cytosol. Aspartate 1-Decarboxylase (EC 4.1.1.11, 4.1.1.15), encoded by 703612.3.3586.peg.
- beta-Aminopropion aldehyde + Water + Nicotinamide adenine dinucleotide => beta-alanine + 2 proton + Nicotinamide adenine dinucleotide - reduced in the cytosol. Beta-Aminopropion Aldehyde:NAD+ Oxidoreductase, encoded by BSU6633_RS10165 or BSU6633_RS17550 or BSU6633_RS14780 or BSU6633_RS18135 or BSU6633_RS08275.

Subsystem: Beta-alanine metabolism